# Secondary bile acid biosynthesis - Mycobacterium novum
KEGG pathway mnm00121
Organism: Mycobacterium novum (Prokaryotes > Bacteria > Actinomycetota > Mycobacterium)
The steps and any description are KEGG's general ones. This genome's genes are matched to them by orthology.
Only part of this genome's gene assignments is listed here.
Class: Metabolism > Lipid metabolism

The secondary bile acids are derived from the primary bile acids by the enzymatic action of intestinal bacteria through the process of deconjugation and dehydroxylation. The secondary bile acids in humans include deoxycholic acid and lithocholic acid, formed from the 7alpha-dehydroxylation of cholic acid and chenodeoxycholic acid, respectively.

## Genes
* MNVM_09660: short-chain dehydrogenase [K00076; EC 1.1.1.159]
